One subsystem of EMBL GEMs Mariniblastus fucicola FC18, a genome-scale metabolic model of Mariniblastus fucicola FC18: 35 reactions and 19 genes.
The model file names no subsystems; reactions are grouped by the subsystem or pathway that their identifiers have in BiGG, VMH, KEGG or MetaCyc, so a group may be only a fragment of its pathway.

1. Acetaldehyde reversible transport
   Acetaldehyde [extracellular space] <=> Acetaldehyde [cytosol]
   Genes: none (spontaneous)

2. L alanine reversible transport via proton symport
   L-Alanine [extracellular space] + H+ [extracellular space] <=> L-Alanine [cytosol] + H+ [cytosol]
   Genes: WP_084417242.1

3. Alanine-Sodium symporter
   L-Alanine [extracellular space] + Sodium [extracellular space] => L-Alanine [cytosol] + Sodium [cytosol]
   Genes: WP_084417242.1

4. D arabinose reversible transport
   D Arabinose [extracellular space] <=> D Arabinose [cytosol]

5. Benzoate transport (diffusion)
   Benzoate [extracellular space] <=> Benzoate [cytosol]
   Genes: none (spontaneous)

6. Choline transport via proton symport
   Choline [extracellular space] + H+ [extracellular space] <=> Choline [cytosol] + H+ [cytosol]
   Genes: WP_075085697.1

7. CO2 transporter via diffusion
   CO2 [extracellular space] <=> CO2 [cytosol]
   Genes: none (spontaneous)

8. Deoxyadenosine transport in via proton symport
   Deoxyadenosine [extracellular space] + H+ [extracellular space] => Deoxyadenosine [cytosol] + H+ [cytosol]
   Genes: WP_084416704.1

9. M-diaminopimelic acid ABC transport
   ATP [cytosol] + H2O [cytosol] + Meso-2,6-Diaminoheptanedioate [extracellular space] => Meso-2,6-Diaminoheptanedioate [cytosol] + ADP [cytosol] + H+ [cytosol] + Phosphate [cytosol]

10. Deoxycytidine transport in via proton symport
   Deoxycytidine [extracellular space] + H+ [extracellular space] => Deoxycytidine [cytosol] + H+ [cytosol]
   Genes: WP_084416704.1

11. Deoxyuridine transport in via proton symport
   Deoxyuridine [extracellular space] + H+ [extracellular space] => Deoxyuridine [cytosol] + H+ [cytosol]
   Genes: WP_084416704.1

12. Ethanolamine transport via diffusion  extracellular
   Ethanolamine [extracellular space] <=> Ethanolamine [cytosol]

13. L-fucose transport via proton symport
   L-Fucose [extracellular space] + H+ [extracellular space] <=> L-Fucose [cytosol] + H+ [cytosol]
   Genes: WP_075084697.1

14. D-glucose transport in via proton symport
   D-Glucose [extracellular space] + H+ [extracellular space] => D-Glucose [cytosol] + H+ [cytosol]
   Genes: WP_075084467.1

15. Glyceraldehyde facilitated diffusion
   D-Glyceraldehyde [extracellular space] <=> D-Glyceraldehyde [cytosol]
   Genes: WP_075086152.1

16. Glycolate transport via proton symport, reversible
   Glycolate [extracellular space] + H+ [extracellular space] <=> Glycolate [cytosol] + H+ [cytosol]

17. Glycerol transport via channel
   Glycerol [cytosol] <=> Glycerol [extracellular space]
   Genes: WP_075086152.1

18. H2O transport via diffusion
   H2O [extracellular space] <=> H2O [cytosol]
   Genes: WP_075086152.1 (can also be spontaneous)

19. H2St
   Hydrogen sulfide [extracellular space] <=> Hydrogen sulfide [cytosol]
   Genes: none (spontaneous)

20. Potassium reversible transport  via proton symport
   H+ [extracellular space] + Potassium [extracellular space] => H+ [cytosol] + Potassium [cytosol]
   Genes: WP_075082554.1 or WP_075086418.1 or WP_084416980.1

21. L lysine reversible transport via proton symport
   H+ [extracellular space] + L-Lysine [extracellular space] => H+ [cytosol] + L-Lysine [cytosol]

22. Sodium proton antiporter  HNA is 11
   Sodium [cytosol] + H+ [extracellular space] => H+ [cytosol] + Sodium [extracellular space]
   Genes: WP_075082802.1 or WP_075083510.1 or WP_084417383.1 or WP_087149618.1

23. Nicotinamide acid uptake
   Nicotinamide [extracellular space] => Nicotinamide [cytosol]

24. Ammonia reversible transport
   Ammonium [extracellular space] <=> Ammonium [cytosol]
   Genes: WP_075085694.1 (can also be spontaneous)

25. NO transport (diffusion)
   Nitric oxide [extracellular space] <=> Nitric oxide [cytosol]

26. O2 transport  diffusion
   O2 [extracellular space] <=> O2 [cytosol]
   Genes: none (spontaneous)

27. Phosphate reversible transport via symport
   H+ [extracellular space] + Phosphate [extracellular space] <=> H+ [cytosol] + Phosphate [cytosol]
   Genes: WP_075082230.1 or WP_075083109.1

28. L proline reversible transport via proton symport
   H+ [extracellular space] + L-Proline [extracellular space] <=> H+ [cytosol] + L-Proline [cytosol]
   Genes: WP_075083114.1

29. Na+/Proline-L symporter
   Sodium [extracellular space] + L-Proline [extracellular space] => Sodium [cytosol] + L-Proline [cytosol]
   Genes: WP_075083114.1 or WP_075083480.1

30. Putrescine/ornithine antiporter
   Ornithine [cytosol] + Putrescine [extracellular space] <=> Putrescine [cytosol] + Ornithine [extracellular space]
   Genes: WP_084417165.1

31. Pyridoxine transport via diffusion
   Pyridoxine [extracellular space] <=> Pyridoxine [cytosol]

32. Spermidine transport out via proton antiport
   Spermidine [cytosol] + H+ [extracellular space] => H+ [cytosol] + Spermidine [extracellular space]

33. L-threonine  via sodium symport
   Sodium [extracellular space] + L-Threonine [extracellular space] => Sodium [cytosol] + L-Threonine [cytosol]

34. Urea transport via facilitate diffusion
   Urea [extracellular space] <=> Urea [cytosol]
   Genes: WP_075086152.1

35. Uridine transport in via proton symport
   H+ [extracellular space] + Uridine [extracellular space] => H+ [cytosol] + Uridine [cytosol]
   Genes: WP_084416704.1

Genes: WP_084417242.1, WP_075085697.1, WP_084416704.1, WP_075084697.1, WP_075084467.1, WP_075086152.1, WP_075082554.1, WP_075086418.1, WP_084416980.1, WP_075082802.1, WP_075083510.1, WP_084417383.1, WP_087149618.1, WP_075085694.1, WP_075082230.1, WP_075083109.1, WP_075083114.1, WP_075083480.1, WP_084417165.1

Subsystem: Transport, extracellular